Path2Models BMID000000142190: Pantothenate and CoA biosynthesis
Organism: Mycosphaerella graminicola (strain CBS 115943 / IPO323)
17 reactions and 23 genes.
The model assigns no subsystems; reactions are grouped by the KEGG pathway of their KEGG reaction, so a group may be only a fragment of its pathway. Arrows are two-way because the pipeline did not curate directions.

reaction | equation | compartment | EC | gene rule | PMID
pyruvate:pyruvate acetaldehydetransferase (decarboxylating) | H(+) + 2 pyruvate <-> CO(2) + 2-acetyllactate | intracellular | 2.2.1.6, 4.1.3.18 | MYCGRDRAFT_107462 or MYCGRDRAFT_84968 or MYCGRDRAFT_88242 | -
2,3-Dihydroxy-3-methylbutanoate:NADP+ oxidoreductase (isomerizing) | H(+) + 2-acetyllactate + NADPH <-> NADP(+) + 2,3-dihydroxy-3-methylbutanoate | intracellular | 1.1.1.86 | MYCGRDRAFT_102127 | -
2,3-Dihydroxy-3-methylbutanoate hydro-lyase | 2,3-dihydroxy-3-methylbutanoate <-> H2O + 3-methyl-2-oxobutanoate | intracellular | 4.2.1.9 | MYCGRDRAFT_36032 or MYCGRDRAFT_64976 or MYCGRDRAFT_84625 or MYCGRDRAFT_99408 | -
L-Valine:2-oxoglutarate aminotransferase | 3-methyl-2-oxobutanoate + L-glutamate <-> L-valine zwitterion + 2-oxoglutarate | intracellular | 2.6.1.42, 2.6.1.6 | MYCGRDRAFT_50597 or MYCGRDRAFT_66888 or MYCGRDRAFT_73969 | -
5,10-Methylenetetrahydrofolate:3-methyl-2-oxobutanoate hydroxymethyltransferase | (6R)-5,10-methylenetetrahydrofolate + H2O + 3-methyl-2-oxobutanoate <-> (6S)-5,6,7,8-tetrahydrofolate + 2-dehydropantoate | intracellular | 2.1.2.11 | MYCGRDRAFT_41284 | -
(R)-Pantoate:NADP+ 2-oxidoreductase | H(+) + NADPH + 2-dehydropantoate <-> NADP(+) + (R)-pantoate | intracellular | 1.1.1.169 | MYCGRDRAFT_106471 or MYCGRDRAFT_71170 or MYCGRDRAFT_74764 | -
(R)-Pantoate:beta-alanine ligase (AMP-forming) | H(+) + diphosphate(3-) + AMP + (R)-pantothenate <-> beta-alanine zwitterion + ATP + (R)-pantoate | intracellular | 6.3.2.1 | MYCGRDRAFT_75418 | -
L-aspartate 1-carboxy-lyase (beta-alanine-forming) | H(+) + L-aspartate(1-) <-> CO(2) + beta-alanine zwitterion | intracellular | 4.1.1.11, 4.1.1.15 | MYCGRDRAFT_68234 or MYCGRDRAFT_70646 | -
Pantothenate amidohydrolase | H2O + (R)-pantothenate <-> beta-alanine zwitterion + (R)-pantoate | intracellular | 3.5.1.22 | MYCGRDRAFT_75418 | -
N-[(R)-4'-Phosphopantothenoyl]-L-cysteine carboxy-lyase | H(+) + N-[(R)-4-phosphonatopantothenoyl]-L-cysteinate <-> CO(2) + D-pantetheine 4'-phosphate | intracellular | 4.1.1.36 | MYCGRDRAFT_17882 | -
ATP:pantothenate 4'-phosphotransferase | H(+) + D-pantetheine 4'-phosphate + ADP <-> pantetheine + ATP | intracellular | 2.7.1.33, 2.7.1.34 | MYCGRDRAFT_69324 | -
ATP:dephospho-CoA 3'-phosphotransferase | H(+) + CoA + ADP <-> ATP + 3'-dephospho-CoA(2-) | intracellular | 2.7.1.24 | MYCGRDRAFT_87220 | -
CoA:apo-[acyl-carrier-protein] pantetheinephosphotransferase | CoA + apo-[acyl-carrier protein] <-> adenosine 3',5'-bisphosphate + holo-[acyl-carrier protein] | intracellular | 2.7.8.-, 2.7.8.7 | MYCGRDRAFT_91615 | -
ATP:pantothenate 4'-phosphotransferase | H(+) + N-[(R)-4-phosphonatopantothenoyl]-L-cysteinate + ADP <-> ATP + N-[(R)-pantothenoyl]-L-cysteinate | intracellular | 2.7.1.33 | MYCGRDRAFT_69324 | -
(R)-4'-Phosphopantothenate:L-cysteine ligase | H(+) + diphosphate(3-) + AMP + N-[(R)-4-phosphonatopantothenoyl]-L-cysteinate <-> ATP + (R)-4'-phosphopantothenate + L-cysteine zwitterion | intracellular | 6.3.2.5 | MYCGRDRAFT_88465 | -
(R)-4'-Phosphopantothenate:L-cysteine ligase | (R)-4'-phosphopantothenate + L-cysteine zwitterion + CTP(3-) <-> H(+) + diphosphate(3-) + CMP + N-[(R)-4-phosphonatopantothenoyl]-L-cysteinate | intracellular | 6.3.2.5 | MYCGRDRAFT_88465 | -
ATP:pantothenate 4'-phosphotransferase | H(+) + (R)-4'-phosphopantothenate + ADP <-> ATP + (R)-pantothenate | intracellular | 2.7.1.33 | MYCGRDRAFT_69324 | -